One subsystem of EMBL GEMs Rhizobium tropici CIAT 899, a genome-scale metabolic model of Rhizobium tropici CIAT 899: 6 reactions and 6 genes.
The model file names no subsystems; reactions are grouped by the subsystem or pathway that their identifiers have in BiGG, VMH, KEGG or MetaCyc, so a group may be only a fragment of its pathway.

1. 3  nucleotidase  3  AMP, EC 3.1.3.6
   H2O + 3'-AMP -> Adenosine + Phosphate  (cytosol)
   Genes: WP_015339650.1

2. 3  nucleotidase  3  UMP, EC 3.1.3.6
   H2O + 3'-UMP -> Phosphate + Uridine  (cytosol)
   Genes: WP_015339650.1

3. 3  nucleotidase  3  cMP, EC 3.1.3.6
   H2O + 3'-cmp -> Cytidine + Phosphate  (cytosol)
   Genes: WP_015339650.1

4. 3  nucleotidase  guanosine 3  phosphate, EC 3.1.3.6
   H2O + 3'-GMP -> Guanosine + Phosphate  (cytosol)
   Genes: WP_015339650.1

5. Phosphoribosylformylglycinamidine synthase, EC 6.3.5.3
   ATP + N2-Formyl-N1-(5-phospho-D-ribosyl)glycinamide + L-Glutamine + H2O -> ADP + 2-(Formamido)-N1-(5-phospho-D-ribosyl)acetamidine + L-Glutamate + 2 H+ + Phosphate  (cytosol)
   Genes: WP_015340040.1 and WP_015340041.1 and WP_015340047.1

6. Uricase, EC 1.7.3.3
   2 H2O + O2 + Urate -> Allantoin + CO2 + Hydrogen peroxide  (cytosol)
   Genes: WP_015340726.1 or WP_015342331.1

Genes: WP_015339650.1, WP_015340040.1, WP_015340041.1, WP_015340047.1, WP_015340726.1, WP_015342331.1

Subsystem: Nucleotides and nucleic acids